Glycolysis / Gluconeogenesis in Catenibacterium sp. CAG:290 (metagenomic species pangenome msp_0281)
Subsystem of Gut microbiome atlas model msp_0281, a genome-scale metabolic model of Catenibacterium sp. CAG:290 (metagenomic species pangenome msp_0281). It holds 22 reactions.
The model file names no subsystems; reactions are grouped by the subsystem or pathway that their identifiers have in BiGG, VMH, KEGG or MetaCyc, so a group may be only a fragment of its pathway.

- ATP + Oxaloacetate + H+ => ADP + CO2 + Phosphoenolpyruvate in the cytosol. ATP:oxaloacetate carboxy-lyase (transphosphorylating) (EC 4.1.1.49), no gene assigned.
- ADP + Phosphoenolpyruvate => ATP + Pyruvate in the cytosol. ATP:pyruvate O2-phosphotransferase (EC 2.7.1.40), no gene assigned.
- Pyruvate + TPP + H+ => CO2 + 2-Hydroxyethyl-ThPP in the cytosol. pyruvate:thiamin diphosphate acetaldehydetransferase (EC 1.2.4.1, 2.2.1.6, 4.1.1.1), no gene assigned.
- NADH + Pyruvate + H+ => NAD + L-Lactate in the cytosol. (S)-Lactate:NAD+ oxidoreductase (EC 1.1.1.27), no gene assigned.
- CoA + Pyruvate + 2 Oxidizedferredoxin => CO2 + Acetyl-CoA + 2 H+ + 2 Reducedferredoxin in the cytosol. pyruvate:ferredoxin 2-oxidoreductase (CoA-acetylating) (EC 1.2.7.1), no gene assigned.
- 2-Phospho-D-glycerate <=> H2O + Phosphoenolpyruvate in the cytosol. 2-Phospho-D-glycerate hydro-lyase (EC 4.2.1.11), no gene assigned.
- NAD + Ethanol <=> NADH + H+ + Acetaldehyde in the cytosol. Ethanol:NAD+ oxidoreductase (EC 1.1.1.1, 1.1.1.71), no gene assigned.
- H2O + NAD + Acetaldehyde => NADH + Acetate + 2 H+ in the cytosol. Acetaldehyde:NAD+ oxidoreductase (EC 1.2.1.3, 1.2.1.5), no gene assigned.
- Glucose-1-phosphate <=> D-glucose-6-phosphate in the cytosol. alpha-D-Glucose 1-phosphate 1,6-phosphomutase (EC 5.4.2.2, 5.4.2.5), no gene assigned.
- D-glucose-6-phosphate <=> beta-D-Glucose 6-phosphate in the cytosol. alpha-D-Glucose 6-phosphate ketol-isomerase (EC 5.1.3.15, 5.3.1.9), no gene assigned.
- beta-D-Glucose 6-phosphate <=> D-fructose-6-phosphate in the cytosol. beta-D-Glucose 6-phosphate ketol-isomerase (EC 5.3.1.9), no gene assigned.
- Glyceraldehyde3-phosphate <=> Glycerone-phosphate in the cytosol. D-Glyceraldehyde-3-phosphate ketol-isomerase (EC 5.3.1.1), no gene assigned.
- NAD + Phosphate + Glyceraldehyde3-phosphate <=> NADH + 1,3-Bisphospho-D-glycerate in the cytosol. D-Glyceraldehyde-3-phosphate:NAD+ oxidoreductase(phosphorylating) (EC 1.2.1.12, 1.2.1.13, 1.2.1.59), no gene assigned.
- ADP + 1,3-Bisphospho-D-glycerate => ATP + H+ + 3-Phosphoglycerate in the cytosol. ATP:3-phospho-D-glycerate 1-phosphotransferase (EC 2.7.2.3), no gene assigned.
- 2-Phospho-D-glycerate <=> 3-Phosphoglycerate in the cytosol. 2-Phospho-D-glycerate 2,3-phosphomutase (EC 5.4.2.1, 5.4.2.4), no gene assigned.
- D-Glucose <=> beta-D-Glucose in the cytosol. alpha-D-Glucose 1-epimerase (EC 5.1.3.3), no gene assigned.
- ATP + beta-D-Glucose => ADP + beta-D-Glucose 6-phosphate in the cytosol. ATP:D-glucose 6-phosphotransferase (EC 2.7.1.1, 2.7.1.2), no gene assigned.
- D-Glucose + H+ + Protein N-pros-phosphohistidine => D-glucose-6-phosphate + Protein histidine in the cytosol. Protein-N(pai)-phosphohistidine:sugar N(pai)-phosphotransferase (EC 2.7.1.69), no gene assigned.
- H+ + Salicin + Protein N-pros-phosphohistidine => Salicin-6P + Protein histidine in the cytosol. Protein-N(pai)-phosphohistidine:sugar N(pai)-phosphotransferase (EC 2.7.1.69), no gene assigned.
- H2O + Salicin-6P => beta-D-Glucose 6-phosphate + Saligenin in the cytosol. Salicin 6-phosphate glucohydrolase (EC 3.2.1.86), no gene assigned.
- H+ + Ursin + Protein N-pros-phosphohistidine => Arbutin-6P + Protein histidine in the cytosol. Protein-N(pai)-phosphohistidine:sugar N(pai)-phosphotransferase (EC 2.7.1.69), no gene assigned.
- H2O + Arbutin-6P => Quinol + beta-D-Glucose 6-phosphate in the cytosol. Arbutin 6-phosphate glucohydrolase (EC 3.2.1.86), no gene assigned.